Path2Models BMID000000141464: Atrazine degradation
Organism: Arabidopsis lyrata subsp. lyrata
1 reaction and 1 gene.
The model assigns no subsystems; reactions are grouped by the KEGG pathway of their KEGG reaction, so a group may be only a fragment of its pathway. Arrows are two-way because the pipeline did not curate directions.

1. Urea amidohydrolase, EC 3.5.1.5
   2 H(+) + urea + H2O <=> CO(2) + 2 NH4(+)  (intracellular)
   Genes: LOC9324672 [ARALYDRAFT_894502]
   KEGG R00131